# orexin/hypocretin signaling pathway via orexin/hypocretin receptor 1

Organism: Heterocephalus glaber
Source: Rat Genome Database Pathway Ontology annotations
Evidence codes: ISO sequence orthology

Orexin/hypocretin signaling through receptor 1 couples to Galphaq class of G proteins. Orexin/hypocretin receptor 1 primarily binds orexin A. Orexin A and B are derived from prepro-orexin precursor.

Genes annotated directly (3):
- Gnaq (G protein subunit alpha q): ISO PMID:12890892
- Hcrt (hypocretin neuropeptide precursor): ISO PMID:12890892
- Hcrtr1 (hypocretin receptor 1): ISO PMID:12890892

Identifier: PW:0000585
Parent terms: is a orexin/hypocretin signaling pathway
